A KEGG organism pathway
Organism: Chitiniphilus purpureus (Prokaryotes > Bacteria > Betaproteobacteria > Chitiniphilus)
The steps and any description are KEGG's general ones. This genome's genes are matched to them by orthology.
Only part of this genome's gene assignments is listed here.

Reactions
- L-Tyrosine <=> 3-(4-Hydroxyphenyl)pyruvate. L-Tyrosine + 2-Oxoglutarate <=> 3-(4-Hydroxyphenyl)pyruvate + L-Glutamate (R00734, EC 2.6.1.1, 2.6.1.57, 2.6.1.9). Catalysed by aspartate aminotransferase: N8I74_01915; histidinol-phosphate aminotransferase: hisC (N8I74_13875), hisC (N8I74_16660); aromatic-amino-acid transaminase: N8I74_06510.
- Succinate semialdehyde => Succinate. Succinate semialdehyde + NAD+ + H2O <=> Succinate + NADH + H+ (R00713, EC 1.2.1.16). Catalysed by succinate-semialdehyde dehydrogenase / glutarate-semialdehyde dehydrogenase: N8I74_02855.
- Succinate semialdehyde => Succinate. Succinate semialdehyde + NADP+ + H2O <=> Succinate + NADPH + H+ (R00714, EC 1.2.1.16, 1.2.1.79). Catalysed by succinate-semialdehyde dehydrogenase / glutarate-semialdehyde dehydrogenase: N8I74_02855.
- 3,4-Dihydroxyphenylethyleneglycol <=> 3,4-Dihydroxymandelaldehyde. 3,4-Dihydroxyphenylethyleneglycol + NAD+ <=> 3,4-Dihydroxymandelaldehyde + NADH + H+ (R04880, EC 1.1.1.1). Catalysed by acetaldehyde dehydrogenase / alcohol dehydrogenase: adhE (N8I74_12215).

Name of this pathway: Tyrosine metabolism - Chitiniphilus purpureus
KEGG pathway chic00350
Class: Metabolism > Amino acid metabolism
